MapMan bin: Protein modification > phosphorylation > CMGC protein kinase superfamily > CDK protein kinase families > protein kinase (CDKD/CDK7)
Species: Cucumis sativus
Database: MapMan bin assignment (MapMan store resource 536)
Identifier: 18.4.3.1.4
Parent bin: Protein modification > phosphorylation > CMGC protein kinase superfamily > CDK protein kinase families

Genes assigned to this bin (1):
- csav3_1g004160
